Transport in Sphingobium cloacae NBRC 102517
Subsystem of EMBL GEMs Sphingobium cloacae NBRC 102517, a genome-scale metabolic model of Sphingobium cloacae NBRC 102517. It holds 44 reactions and 24 genes.
The model file names no subsystems; reactions are grouped by the subsystem or pathway that their identifiers have in BiGG, VMH, KEGG or MetaCyc, so a group may be only a fragment of its pathway.

1. 2 Phosphoglycolate transport inout via proton symport (2PGLYCt6)
   H+ [extracellular space] + 2-Phosphoglycolate [extracellular space] ⇌ 2-Phosphoglycolate [cytosol] + H+ [cytosol]

2. Acetoin transport via ABC system (ACTNabc)
   ATP [cytosol] + H2O [cytosol] + R Acetoin [extracellular space] → ADP [cytosol] + H+ [cytosol] + Phosphate [cytosol] + R Acetoin [cytosol]

3. L aspartate reversible transport via proton symport (ASPt2r)
   L-Aspartate [extracellular space] + H+ [extracellular space] ⇌ L-Aspartate [cytosol] + H+ [cytosol]
   Genes: WP_066518771.1

4. Beta Alanine transport in via proton symport (BALAt2r)
   Beta-Alanine [extracellular space] + H+ [extracellular space] → Beta-Alanine [cytosol] + H+ [cytosol]

5. Cadmium transport out via ABC system (CD2abc1), EC 3.6.3.46
   ATP [cytosol] + Cadmium [cytosol] + H2O [cytosol] → ADP [cytosol] + H+ [cytosol] + Phosphate [cytosol] + Cadmium [extracellular space]
   Genes: WP_004212886.1

6. Cadminum transport out via antiport (CD2t4)
   Cadmium [cytosol] + H+ [extracellular space] + Potassium [extracellular space] → H+ [cytosol] + Potassium [cytosol] + Cadmium [extracellular space]
   Genes: WP_066521955.1

7. Citrate transport in via Ni complex (CITt12)
   Citrate [extracellular space] + H+ [extracellular space] + Nickel [extracellular space] → Citrate [cytosol] + H+ [cytosol] + Nickel [cytosol]

8. COAt
   CoA [extracellular space] ⇌ CoA [cytosol]

9. Cobalt (Co+2) transport via diffusion (extracellular to cytoplasm) (COBALTt5)
   Co2+ [cytosol] ⇌ Co2+ [extracellular space]
   Genes: WP_066516818.1

10. Diacetyl transport out via proton antiport (DACTt3)
   H+ [extracellular space] + Diacetyl [cytosol] → H+ [cytosol] + Diacetyl [extracellular space]

11. Iron (II) transport via ABC system (FE2abc)
   ATP [cytosol] + H2O [cytosol] + Fe2+ [extracellular space] → ADP [cytosol] + Fe2+ [cytosol] + H+ [cytosol] + Phosphate [cytosol]
   Genes: WP_066517856.1 or WP_066518243.1

12. D-fructose transport via PEP:Pyr PTS (FRUpts)
   Phosphoenolpyruvate [cytosol] + D-Fructose [extracellular space] → D-Fructose 1-phosphate [cytosol] + Pyruvate [cytosol]
   Genes: WP_066517218.1

13. Fumarate reversible transport via symport (FUMt2r)
   Fumarate [extracellular space] + H+ [extracellular space] ⇌ Fumarate [cytosol] + H+ [cytosol]
   Genes: WP_066518771.1

14. Glucose 1 phosphate transport via phosphate antiport (G1Pt6_2)
   2 Phosphate [cytosol] + D-Glucose 1-phosphate [extracellular space] → D-Glucose 1-phosphate [cytosol] + 2 Phosphate [extracellular space]

15. D galactose transport in via proton symport (GALt2)
   D-Galactose [extracellular space] + H+ [extracellular space] → D-Galactose [cytosol] + H+ [cytosol]
   Genes: WP_066516831.1

16. Galactitol transport via PEP:Pyr PTS (GALTpts)
   Phosphoenolpyruvate [cytosol] + Galactitol [extracellular space] → Galactitol 1-phosphate [cytosol] + Pyruvate [cytosol]

17. D-galacturonate transport via proton symport, reversible (GALURt2r)
   D-Galacturonate [extracellular space] + H+ [extracellular space] ⇌ D-Galacturonate [cytosol] + H+ [cytosol]
   Genes: WP_066522080.1

18. D-glucuronate transport via proton symport, reversible (GLCURt2r)
   D-Glucuronate [extracellular space] + H+ [extracellular space] ⇌ D-Glucuronate [cytosol] + H+ [cytosol]
   Genes: WP_066522080.1

19. L glutamate transport via proton symport  reversible (GLUt2r)
   L-Glutamate [extracellular space] + H+ [extracellular space] ⇌ L-Glutamate [cytosol] + H+ [cytosol]
   Genes: WP_066518771.1

20. Na+/glutamate symport (GLUt4)
   L-Glutamate [extracellular space] + Sodium [extracellular space] → L-Glutamate [cytosol] + Sodium [cytosol]
   Genes: WP_066518771.1

21. Glycine betaine transport via proton symport, reversible (GLYBt2r)
   Glycine betaine [extracellular space] + H+ [extracellular space] ⇌ Glycine betaine [cytosol] + H+ [cytosol]
   Genes: WP_066515484.1

22. Hexadecanoate transport via proton symport (HDCAt2)
   H+ [extracellular space] + Hexadecanoate (n-C16:0) [extracellular space] → H+ [cytosol] + Hexadecanoate (n-C16:0) [cytosol]
   Genes: WP_066517120.1

23. Hexadecanoate transport via proton symport (HDCAt2pp)
   H+ [periplasm] + Hexadecanoate (n-C16:0) [periplasm] → H+ [cytosol] + Hexadecanoate (n-C16:0) [cytosol]
   Genes: WP_066516908.1 or WP_066517120.1

24. Hexanesulfonate transport via ABC system (HEXSabc)
   ATP [cytosol] + H2O [cytosol] + Hexanesulfonate [extracellular space] → ADP [cytosol] + H+ [cytosol] + Phosphate [cytosol] + Hexanesulfonate [cytosol]

25. Potassium ABC transporter (Kabc), EC 3.6.3.12
   ATP [cytosol] + H2O [cytosol] + Potassium [extracellular space] → ADP [cytosol] + H+ [cytosol] + Potassium [cytosol] + Phosphate [cytosol]
   Genes: WP_066521209.1 and WP_066521211.1 and WP_066521214.1

26. L malate reversible transport via proton symport (MALt2r)
   H+ [extracellular space] + L-Malate [extracellular space] ⇌ H+ [cytosol] + L-Malate [cytosol]
   Genes: WP_066518771.1

27. Malate transport via diffusion (periplasm to cytosol) (MALtpp)
   H+ [periplasm] + L-Malate [periplasm] ⇌ H+ [cytosol] + L-Malate [cytosol]

28. Magnesium transport in/out via permease (no H+) (MGt5)
   Magnesium [extracellular space] → Magnesium [cytosol]
   Genes: WP_066516818.1 or WP_066516898.1 or WP_066518536.1

29. Manganese transport in via proton symport (MNt2)
   H+ [extracellular space] + Mn2+ [extracellular space] → H+ [cytosol] + Mn2+ [cytosol]
   Genes: WP_066521959.1

30. Sodium proton antiporter (H:NA is 2) (NAt3_2)
   Sodium [cytosol] + 2 H+ [extracellular space] → 2 H+ [cytosol] + Sodium [extracellular space]
   Genes: WP_066516909.1

31. Nitrate transport in via proton symport (NO3t3)
   Nitrate [cytosol] + H+ [extracellular space] → H+ [cytosol] + Nitrate [extracellular space]

32. O-antigen unit (O5) translocase (OAO5t3pp)
   H+ [periplasm] + Undecaprenyl diphosphate galactose-rhamnose-mannose-abequose-acetyl [cytosol] → H+ [cytosol] + Undecaprenyl diphosphate galactose-rhamnose-mannose-abequose-acetyl [periplasm]

33. O-antigen unit (O5) translocase (OAO5t3ex)
   Undecaprenyl diphosphate galactose-rhamnose-mannose-abequose-acetyl [periplasm] → Undecaprenyl diphosphate galactose-rhamnose-mannose-abequose-acetyl [extracellular space]

34. Octadecanoate transport via proton symport (OCDCAt2)
   H+ [extracellular space] + Octadecanoate (n-C18:0) [extracellular space] → H+ [cytosol] + Octadecanoate (n-C18:0) [cytosol]
   Genes: WP_066517120.1

35. Phosphate transport via ABC system (PIabc), EC 3.6.3.27
   ATP [cytosol] + H2O [cytosol] + Phosphate [extracellular space] → ADP [cytosol] + H+ [cytosol] + 2 Phosphate [cytosol]
   Genes: WP_066519616.1

36. SKMt2
   H+ [extracellular space] + Shikimate [extracellular space] ⇌ H+ [cytosol] + Shikimate [cytosol]
   Genes: WP_066519414.1

37. Sulfate transport in via proton symport (SO4t2)
   H+ [extracellular space] + Sulfate [extracellular space] → H+ [cytosol] + Sulfate [cytosol]
   Genes: WP_037446394.1

38. Sulfur diffusion (St)
   Sulfur [extracellular space] ⇌ Sulfur [cytosol]
   Genes: none (spontaneous)

39. Tetradecanoate transport via proton symport (TTDCAt2)
   H+ [extracellular space] + Tetradecanoate (n-C14:0) [extracellular space] → H+ [cytosol] + Tetradecanoate (n-C14:0) [cytosol]
   Genes: WP_066517120.1

40. Urate permease (URATEt_1)
   H+ [extracellular space] + Urate [extracellular space] ⇌ H+ [cytosol] + Urate [cytosol]

41. Citrate transport in via Zn complex (CITt15)
   Citrate [extracellular space] + H+ [extracellular space] + Zinc [extracellular space] → Citrate [cytosol] + H+ [cytosol] + Zinc [cytosol]

42. Zinc transport out via antiport (ZN2t4)
   Zinc [cytosol] + H+ [extracellular space] + Potassium [extracellular space] → H+ [cytosol] + Potassium [cytosol] + Zinc [extracellular space]
   Genes: WP_066521955.1

43. Copper transport via ABC system (Cuabc), EC 3.6.3.4
   ATP [cytosol] + H2O [cytosol] + Cu2+ [extracellular space] → ADP [cytosol] + Cu2+ [cytosol] + H+ [cytosol] + Phosphate [cytosol]
   Genes: WP_066518600.1

44. Copper export via ATPase (Cut1), EC 3.6.3.4
   ATP [cytosol] + Cu2+ [cytosol] + H2O [cytosol] → ADP [cytosol] + H+ [cytosol] + Phosphate [cytosol] + Cu2+ [extracellular space]
   Genes: WP_046407148.1 or WP_066518600.1